Release of apoptotic factors from the mitochondria

Organism: Danio rerio
Source: Reactome R-DRE-111457

Inferred computationally, by protein orthology, from the curated human pathway; names of forms and residue numbers follow that pathway's proteins.

PMID: 12660240, 10913597, 15077149, 12941691

Parent pathway: Apoptotic factor-mediated response

Steps, following the curated links (steps without a link are placed after those that make their inputs):

1. Release of SMAC (DIABLO) from mitochondria
Reaction: diabloa [mitochondrial intermembrane space] → diabloa [cytosol]
Positive regulators: Activated BAX [mitochondrial outer membrane]
Where:
  Activated BAX = complex of 2 LOC100004321
PMID: 17724022, 12660240, 10929711, 12941691
Follows, from another pathway: Translocation of tBID to mitochondria (in Activation of BID and translocation to mitochondria); Oligomerization of BAX at the mitochondrial membrane (in Activation, translocation and oligomerization of BAX)
Leads to: step 2
Leads on, in another pathway, to: SMAC, XIAP-regulated apoptotic response; SMAC (DIABLO) binds XIAP (in SMAC (DIABLO) binds to IAPs); SMAC binds XIAP:Caspase-7 (in SMAC (DIABLO) binds to IAPs); SMAC (DIABLO) binds to IAPs

2. SMAC (DIABLO) forms dimer
Reaction: 2 diabloa → DIABLO dimer
Location: cytosol
Where:
  DIABLO dimer = complex of 2 diabloa
PMID: 17724022, 25650938, 10972280

3. Release of Cytochrome c from mitochondria
Reaction: CYCS (cycsb) [mitochondrial intermembrane space] → CYCS (cycsb) [cytosol]
Positive regulators: GSDME:cardiolipin [mitochondrial outer membrane] | Activated BAX [mitochondrial outer membrane]
Where:
  GSDME:cardiolipin = complex of CL, gsdmeb(1-270)
  CL = cardiolipin
PMID: 12660240, 12941691
Follows, from another pathway: Translocation of tBID to mitochondria (in Activation of BID and translocation to mitochondria); Oligomerization of BAX at the mitochondrial membrane (in Activation, translocation and oligomerization of BAX)
Leads on, in another pathway, to: Cytochrome c-mediated apoptotic response; Formation of apoptosome; CYCS binds to APAF1 (in Formation of apoptosome)

4. Release of SEPT4 from mitochondria
Reaction: Homologues of SEPT4 [mitochondrial outer membrane] → Homologues of SEPT4 [cytosol]
Where:
  Homologues of SEPT4 = any of SEPT4 (zgc:162239), septin4a
PMID: 21695558, 11146656, 15029247, 21949740, 21869827, 15122323, 21185211, 15837787
Leads on, in another pathway, to: SEPT4 binds XIAP (in SMAC, XIAP-regulated apoptotic response)

Members (6): LOC100004321, cycsb, diabloa, gsdmeb, septin4a, zgc:162239